Peptidyl-diphthamide biosynthesis in Brachypodium distachyon

Class: Protein modification. Proteins placed by automatic annotation (unreviewed entries).

Member: 2-(3-amino-3-carboxypropyl)histidine synthase (EC 2.5.1.108). Genes: A0A097PM84, BRADI_3g55230v3 (A0A2K2D577)
  L-histidyl-[translation elongation factor 2] + S-adenosyl-L-methionine = 2-[(3S)-amino-3-carboxypropyl]-L-histidyl-[translation elongation factor 2] + S-methyl-5'-thioadenosine + H(+) [RHEA:36783]
Member: diphthine methyl ester synthase (EC 2.1.1.314). Genes: LOC100846135 (I1H5E2)
  2-[(3S)-amino-3-carboxypropyl]-L-histidyl-[translation elongation factor 2] + 4 S-adenosyl-L-methionine = diphthine methyl ester-[translation elongation factor 2] + 4 S-adenosyl-L-homocysteine + 3 H(+) [RHEA:42652]
Other members. Genes: LOC100837924 (I1IM27)
